One subsystem of Gemmobacter-aquarius (paromita98/RECONSTRUCTION-OF-GENOME-SCALE-METABOLIC-MODEL), a genome-scale metabolic model of Paragemmobacter aquarius: 3 reactions and 3 genes.

- H2O + L-Glutamine => NH3 + L-Glutamate in the cytosol. L-Glutamine amidohydrolase (EC 3.5.1.38, 3.5.1.2), encoded by NZ_CP028918_1_2410979_2410332.
- ATP + L-Glutamate + tRNA-Glu => PPi + H+ + AMP + L-Glutamyl-tRNA-Glu in the cytosol. L-Glutamate:tRNA(Glu) ligase (AMP-forming) (EC 6.1.1.17), encoded by NZ_CP028918_1_1530463_1529081 or NZ_CP028918_1_2826825_2828147.
- H2O + D-Glutamine => NH3 + D-Glutamate in the cytosol. D-Glutamine amidohydrolase (EC 3.5.1.38, 3.5.1.2), encoded by NZ_CP028918_1_2410979_2410332.

Genes: NZ_CP028918_1_2410979_2410332, NZ_CP028918_1_1530463_1529081, NZ_CP028918_1_2826825_2828147

Subsystem: glutaminyl-tRNAgln biosynthesis via transamidation